Pathway: Pantothenate and CoA biosynthesis - Galendromus occidentalis (western predatory mite)
KEGG pathway goe00770
Organism: Galendromus occidentalis (western predatory mite) (Eukaryotes > Animals > other Arthropods > Chelicerates)
The steps and any description are KEGG's general ones. This genome's genes are matched to them by orthology.
Class: Metabolism > Metabolism of cofactors and vitamins

Coenzyme A biosynthesis, pantothenate => CoA (module M00120, complete in this genome)
Step 1: Pantothenate => D-4'-Phosphopantothenate. ATP + Pantothenate <=> ADP + D-4'-Phosphopantothenate (R03018, EC 2.7.1.33). Catalysed by type II pantothenate kinase: fbl (100901815), 100904260.
Step 2: D-4'-Phosphopantothenate => (R)-4'-Phosphopantothenoyl-L-cysteine. ATP + D-4'-Phosphopantothenate + L-Cysteine <=> AMP + Diphosphate + (R)-4'-Phosphopantothenoyl-L-cysteine (R04230, EC 6.3.2.51). Catalysed by phosphopantothenate---cysteine ligase (ATP): 100900831, 100909261.
Step 3: (R)-4'-Phosphopantothenoyl-L-cysteine => Pantetheine 4'-phosphate. (R)-4'-Phosphopantothenoyl-L-cysteine <=> Pantetheine 4'-phosphate + CO2 (R03269, EC 4.1.1.36). Catalysed by phosphopantothenoylcysteine decarboxylase: 100907832.
Step 4: Pantetheine 4'-phosphate <=> Dephospho-CoA. ATP + Pantetheine 4'-phosphate <=> Diphosphate + Dephospho-CoA (R03035, EC 2.7.7.3). Catalysed by phosphopantetheine adenylyltransferase / dephospho-CoA kinase: 100902358, 100907700.
Step 5: Dephospho-CoA => CoA. ATP + Dephospho-CoA <=> ADP + CoA (R00130, EC 2.7.1.24). Catalysed by phosphopantetheine adenylyltransferase / dephospho-CoA kinase: 100902358, 100907700.

Pyrimidine degradation, uracil => beta-alanine, thymine => 3-aminoisobutanoate (module M00046, complete in this genome)
Step 1: Uracil <=> 5,6-Dihydrouracil. 5,6-Dihydrouracil + NADP+ <=> Uracil + NADPH + H+ (R00978, EC 1.3.1.2). Catalysed by dihydropyrimidine dehydrogenase (NADP+): su(r) (100907776).
Step 2: 5,6-Dihydrouracil => 3-Ureidopropionate. 5,6-Dihydrouracil + H2O <=> 3-Ureidopropionate (R02269, EC 3.5.2.2). Catalysed by dihydropyrimidinase: CRMP (100903763).
Step 3: 3-Ureidopropionate => beta-Alanine. 3-Ureidopropionate + H2O <=> beta-Alanine + CO2 + Ammonia (R00905, EC 3.5.1.6). Catalysed by beta-ureidopropionase: pyd3 (100903002).
Step 4: New starting compound: Thymine => (R)-5,6-Dihydrothymine. (R)-5,6-Dihydrothymine + NADP+ <=> Thymine + NADPH + H+ (R01415, EC 1.3.1.2). Catalysed by dihydropyrimidine dehydrogenase (NADP+): su(r).
Step 5: (R)-5,6-Dihydrothymine => (R)-3-Ureidoisobutyrate. (R)-5,6-Dihydrothymine + H2O <=> (R)-3-Ureidoisobutyrate (R03055, EC 3.5.2.2). Catalysed by dihydropyrimidinase: CRMP.
Step 6: (R)-3-Ureidoisobutyrate => (R)-3-Amino-2-methylpropanoate. (R)-3-Ureidoisobutyrate + H2O <=> (R)-3-Amino-2-methylpropanoate + CO2 + Ammonia (R04666, EC 3.5.1.6). Catalysed by beta-ureidopropionase: pyd3.

Further reactions
* L-Valine <=> 3-Methyl-2-oxobutanoic acid. L-Valine + 2-Oxoglutarate <=> 3-Methyl-2-oxobutanoic acid + L-Glutamate (R01214, EC 2.6.1.42). Catalysed by branched-chain amino acid aminotransferase: 100898146, 100909180.
* 3-Aminopropanal => beta-Alanine. 3-Aminopropanal + NAD+ + H2O <=> beta-Alanine + NADH + H+ (R00904, EC 1.2.1.3). Catalysed by aldehyde dehydrogenase (NAD+): 100903737, Aldh (100903844), 100908807.
* CoA + Apo-[acyl-carrier protein] => Acyl-carrier protein + Adenosine 3',5'-bisphosphate. CoA + Apo-[acyl-carrier protein] <=> Adenosine 3',5'-bisphosphate + Acyl-carrier protein (R01625, EC 2.7.8.-). Catalysed by 4'-phosphopantetheinyl transferase: 100901197.
* Pantetheine => Pantetheine 4'-phosphate. ATP + Pantetheine <=> ADP + Pantetheine 4'-phosphate (R02971, EC 2.7.1.33). Catalysed by type II pantothenate kinase: fbl, 100904260.
* Pantetheine => Pantothenate. Pantetheine + H2O <=> Pantothenate + Cysteamine (R02973, EC 3.5.1.92). Catalysed by pantetheine hydrolase: 100902546.
* N-((R)-Pantothenoyl)-L-cysteine => (R)-4'-Phosphopantothenoyl-L-cysteine. ATP + N-((R)-Pantothenoyl)-L-cysteine <=> ADP + (R)-4'-Phosphopantothenoyl-L-cysteine (R04391, EC 2.7.1.33). Catalysed by type II pantothenate kinase: fbl, 100904260.

Modules complete in this genome
* Pyrimidine degradation, uracil => beta-alanine, thymine => 3-aminoisobutanoate (M00046)
* Coenzyme A biosynthesis, pantothenate => CoA (M00120)
